Bacterial secretion system - Flavobacterium dauae
KEGG pathway fda03070
Organism: Flavobacterium dauae (Prokaryotes > Bacteria > Bacteroidota > Flavobacterium)
Derived from the reference map by orthology, which does not show that the pathway is active here.
Class: Environmental Information Processing > Membrane transport

Gram-negative bacteria secrete a wide range of proteins whose functions include biogenesis of organelles, such as pilli and flagella, nutrient acquisition, virulence, and efflux of drugs and other toxins. Six distinct secretion systems have been shown to mediate protein export through the inner and outer membranes of Gram-negative bacteria. These pathways are highly conserved throughout the Gram-negative bacterial species. In Gram-positive bacteria, secreted proteins are commonly translocated across the single membrane by the Sec pathway or the two-arginine (Tat) pathway.

## Genes
  NU10_01110: TolC family protein [K12340]
  NU10_02905: TolC family protein [K12340]
  NU10_10135: TolC family protein [K12340]
  NU10_13525: TolC family protein [K12340]
  secDF (NU10_08850): protein translocase subunit SecDF [K12257]
  secE (NU10_12210): preprotein translocase subunit SecE [K03073]
  secG (NU10_01780): preprotein translocase subunit SecG [K03075]
  secY (NU10_11500): preprotein translocase subunit SecY [K03076]
  yajC (NU10_09550): preprotein translocase subunit YajC [K03210]
  yidC (NU10_08945): membrane protein insertase YidC [K03217]
  secA (NU10_06365): preprotein translocase subunit SecA [K03070; EC 7.4.2.8]
  ftsY (NU10_04205): signal recognition particle-docking protein FtsY [K03110]
  ffh (NU10_09210): signal recognition particle protein [K03106; EC 3.6.5.4]
  NU10_04080: twin-arginine translocase TatA/TatE family subunit [K03116]
  NU10_13340: twin-arginine translocase TatA/TatE family subunit [K03116]
  tatC (NU10_08760): twin-arginine translocase subunit TatC [K03118]
